Tetrahydrobiopterin biosynthesis in Dicaeum eximium

Class: Cofactor biosynthesis. Proteins placed by automatic annotation (unreviewed entries).

Other members. Genes: Pts (DICEXI_R03659, A0A7K9JXL5)
